KBase model GCF_000591055.1: Thiamine metabolism
Organism: Natronomonas moolapensis 8.8.11
6 reactions and 4 genes.
The model file names no subsystems; reactions are grouped by the subsystem or pathway that their identifiers have in BiGG, VMH, KEGG or MetaCyc, so a group may be only a fragment of its pathway.

1. ATP:4-amino-5-hydroxymethyl-2-methylpyrimidine 5-phosphotransferase, EC 2.7.1.49
   ATP + Toxopyrimidine <-> ADP + H+ + 4-Amino-5-phosphomethyl-2-methylpyrimidine  (cytosol)
   Genes: thiD

2. ATP:4-amino-2-methyl-5-phosphomethylpyrimidine phosphotransferase, EC 2.7.4.7
   ATP + H+ + 4-Amino-5-phosphomethyl-2-methylpyrimidine <-> ADP + 4-Amino-2-methyl-5-diphosphomethylpyrimidine  (cytosol)
   Genes: thiD

3. 2-methyl-4-amino-5-hydroxymethylpyrimidine-diphosphate:4-methyl-5-(2-phosphoethyl)-thiazole 2-methyl-4-aminopyridine-5-methenyltransferase, EC 2.5.1.3
   4-Methyl-5--2-phosphoethyl-thiazole + 4-Amino-2-methyl-5-diphosphomethylpyrimidine <-> PPi + Thiamine phosphate  (cytosol)
   Genes: thiD or thiE

4. ATP:thiamin-phosphate phosphotransferase, EC 2.7.4.16
   ATP + H+ + Thiamine phosphate <-> ADP + TPP  (cytosol)
   Genes: thiL

5. ATP:4-methyl-5-(2-hydroxyethyl)-thiazole 2-phosphotransferase, EC 2.7.1.50
   ATP + 4-Methyl-5--2-hydroxyethyl-thiazole <-> ADP + H+ + 4-Methyl-5--2-phosphoethyl-thiazole  (cytosol)
   Genes: thiM

6. 1-Deoxy-D-xylulose-5-phosphate pyruvate-lyase (carboxylating), EC 2.2.1.7
   Pyruvate + H+ + Glyceraldehyde3-phosphate -> CO2 + 1-deoxy-D-xylulose5-phosphate  (cytosol)

Genes: thiD, thiE, thiM, thiL